L-kynurenine degradation in Anopheles minimus

Class: Amino-acid degradation. Proteins placed by automatic annotation (unreviewed entries).

Other members. Genes: AMIN008424 (A0A182WDI7)
